# Coenzyme metabolism > iron-sulfur cluster assembly machinery > cytosolic CIA system > transfer phase > carrier protein (CIA2/AE7)

Organism: Aegilops tauschii
Source: MapMan bin assignment (PLAZA 5.0)

Genes assigned to this bin (2):
- AET2Gv20981200
- AET5Gv20941800

Identifier: 7.11.3.2.2
Parent bin: Coenzyme metabolism > iron-sulfur cluster assembly machinery > cytosolic CIA system > transfer phase
